A KEGG organism pathway
Organism: Drosophila willistoni (Eukaryotes > Animals > Insects > Diptera)
Projected from a reference pathway through KEGG orthologs, so not all of it need apply to this organism.

Reaction sequence 1
(1) GTP => Formamidopyrimidine nucleoside triphosphate. GTP + H2O <=> Formamidopyrimidine nucleoside triphosphate (R00428, EC 3.5.4.16). Catalysed by GTP cyclohydrolase IA: Pu (6640563).
(2) Formamidopyrimidine nucleoside triphosphate => 2,5-Diaminopyrimidine nucleoside triphosphate. Formamidopyrimidine nucleoside triphosphate + H2O <=> 2,5-Diaminopyrimidine nucleoside triphosphate + Formate (R05046, EC 3.5.4.16). Catalysed by GTP cyclohydrolase IA: Pu.
(3) 2,5-Diaminopyrimidine nucleoside triphosphate <=> 2,5-Diamino-6-(5'-triphosphoryl-3',4'-trihydroxy-2'-oxopentyl)-amino-4-oxopyrimidine (R05048, EC 3.5.4.16). Catalysed by GTP cyclohydrolase IA: Pu.
(4) 2,5-Diamino-6-(5'-triphosphoryl-3',4'-trihydroxy-2'-oxopentyl)-amino-4-oxopyrimidine => 7,8-Dihydroneopterin 3'-triphosphate. 7,8-Dihydroneopterin 3'-triphosphate + H2O <=> 2,5-Diamino-6-(5'-triphosphoryl-3',4'-trihydroxy-2'-oxopentyl)-amino-4-oxopyrimidine (R04639, EC 3.5.4.16). Catalysed by GTP cyclohydrolase IA: Pu.
(5) 7,8-Dihydroneopterin 3'-triphosphate => 6-Pyruvoyltetrahydropterin. 7,8-Dihydroneopterin 3'-triphosphate <=> 6-Pyruvoyltetrahydropterin + Triphosphate (R04286, EC 4.2.3.12). Catalysed by 6-pyruvoyltetrahydropterin/6-carboxytetrahydropterin synthase: purple (6646759).
(6) 6-Pyruvoyltetrahydropterin => Tetrahydrobiopterin. Tetrahydrobiopterin + 2 NADP+ <=> 6-Pyruvoyltetrahydropterin + 2 NADPH + 2 H+ (R08208, EC 1.1.1.153). Catalysed by sepiapterin reductase: Sptr (6641450), 6641451.

Reaction sequence 2
(1) GTP => (8S)-3',8-Cyclo-7,8-dihydroguanosine 5'-triphosphate. GTP + S-Adenosyl-L-methionine + Reduced acceptor <=> (8S)-3',8-Cyclo-7,8-dihydroguanosine 5'-triphosphate + 5'-Deoxyadenosine + L-Methionine + Acceptor (R09394, EC 4.1.99.22). Catalysed by GTP 3',8-cyclase / cyclic pyranopterin monophosphate synthase: Mocs1 (6645587).
(2) (8S)-3',8-Cyclo-7,8-dihydroguanosine 5'-triphosphate => Precursor Z. (8S)-3',8-Cyclo-7,8-dihydroguanosine 5'-triphosphate + H2O <=> Precursor Z + Diphosphate (R11372, EC 4.6.1.17). Catalysed by GTP 3',8-cyclase / cyclic pyranopterin monophosphate synthase: Mocs1.
(3) Precursor Z => Molybdopterin. Precursor Z + 2 Thiocarboxy-[sulfur-carrier protein] <=> Molybdopterin + 2 Sulfur-carrier protein (R09395, EC 2.8.1.12). Catalysed by molybdopterin synthase catalytic subunit: Mocs2B (6651376).
(4) Molybdopterin => Adenylated molybdopterin. ATP + Molybdopterin <=> Diphosphate + Adenylated molybdopterin (R09726, EC 2.7.7.75). Catalysed by gephyrin: cin (6649149).
(5) Adenylated molybdopterin => Molybdoenzyme molybdenum cofactor. Adenylated molybdopterin + Molybdate <=> Molybdoenzyme molybdenum cofactor + AMP + H2O (R09735, EC 2.10.1.1). Catalysed by gephyrin: cin.

Reaction sequence 3 (genes listed for only part of it)
(1) GTP => Formamidopyrimidine nucleoside triphosphate. Reaction R00428 (Pu), as in step 1 of reaction sequence 1.
(2) Formamidopyrimidine nucleoside triphosphate => 2,5-Diaminopyrimidine nucleoside triphosphate. Reaction R05046 (Pu), as in step 2 of reaction sequence 1.
(3) 2,5-Diaminopyrimidine nucleoside triphosphate => 2,5-Diamino-6-(5'-triphosphoryl-3',4'-trihydroxy-2'-oxopentyl)-amino-4-oxopyrimidine. Reaction R05048 (Pu), as in step 3 of reaction sequence 1.
(4) 2,5-Diamino-6-(5'-triphosphoryl-3',4'-trihydroxy-2'-oxopentyl)-amino-4-oxopyrimidine => 7,8-Dihydroneopterin 3'-triphosphate. Reaction R04639 (Pu), as in step 4 of reaction sequence 1.
(5) 7,8-Dihydroneopterin 3'-triphosphate => Dihydroneopterin phosphate. Reaction R04638. No gene is listed for this step.
(6) Dihydroneopterin phosphate => 7,8-Dihydroneopterin. Reaction R04621. No gene is listed for this step.
* Alternative to steps 5-6: 7,8-Dihydroneopterin 3'-triphosphate => 7,8-Dihydroneopterin. 7,8-Dihydroneopterin 3'-triphosphate + 3 H2O <=> 7,8-Dihydroneopterin + 3 Orthophosphate (R04620, EC 3.1.3.1). Catalysed by alkaline phosphatase: Alp13 (111519190), 6638463, 6638464, Alp1 (6639518), Alp10 (6639534), Alp9 (6639535), Alp6 (6640588), 6647839, Alp5 (6648096), Alp11 (6648364), Alp12 (6648695), Alp4 (6649891).
(7) 7,8-Dihydroneopterin => 6-(Hydroxymethyl)-7,8-dihydropterin. Reaction R03504. No gene is listed for this step.
(8) 6-(Hydroxymethyl)-7,8-dihydropterin => 6-Hydroxymethyl-7,8-dihydropterin diphosphate. Reaction R03503. No gene is listed for this step.
(9) From the product of step 7: 6-(Hydroxymethyl)-7,8-dihydropterin => Dihydropteroate. Reaction R03066. No gene is listed for this step.
(10) From the product of step 8: 6-Hydroxymethyl-7,8-dihydropterin diphosphate => Dihydropteroate. Reaction R03067. No gene is listed for this step.
(11) Dihydropteroate => Dihydrofolate. ATP + Dihydropteroate + L-Glutamate <=> ADP + Orthophosphate + Dihydrofolate (R02237, EC 6.3.2.17). Catalysed by folylpolyglutamate synthase: Fpgs2 (111518513), Fpgs1 (6649211).
(12) Dihydrofolate <=> Tetrahydrofolate. Tetrahydrofolate + NAD+ <=> Dihydrofolate + NADH + H+ (R00936, EC 1.5.1.3). Catalysed by dihydrofolate reductase: Dhfr (6647003). Alternatively: Tetrahydrofolate + NADP+ <=> Dihydrofolate + NADPH + H+ (R00939, EC 1.5.1.3). Catalysed by dihydrofolate reductase: Dhfr.

Further reactions
* 7,8-Dihydroneopterin 3'-triphosphate => 6-Carboxy-5,6,7,8-tetrahydropterin. 7,8-Dihydroneopterin 3'-triphosphate + H2O <=> 6-Carboxy-5,6,7,8-tetrahydropterin + Acetaldehyde + Triphosphate (R09959, EC 4.1.2.50). Catalysed by 6-pyruvoyltetrahydropterin/6-carboxytetrahydropterin synthase: purple.
* Dihydrofolate <=> Folate. Dihydrofolate + NAD+ <=> Folate + NADH + H+ (R02235, EC 1.5.1.3). Catalysed by dihydrofolate reductase: Dhfr.
* Folate => Tetrahydrofolate. Tetrahydrofolate + 2 NAD+ <=> Folate + 2 NADH + 2 H+ (R00937, EC 1.5.1.3). Catalysed by dihydrofolate reductase: Dhfr.
* Tetrahydrofolate <=> THF-L-glutamate. ATP + Tetrahydrofolate + L-Glutamate <=> ADP + Orthophosphate + THF-L-glutamate (R00942, EC 6.3.2.17). Catalysed by folylpolyglutamate synthase: Fpgs2, Fpgs1.
* Folate => Tetrahydrofolate. Tetrahydrofolate + 2 NADP+ <=> Folate + 2 NADPH + 2 H+ (R00940, EC 1.5.1.3). Catalysed by dihydrofolate reductase: Dhfr.
* Dihydrofolate <=> Folate. Dihydrofolate + NADP+ <=> Folate + NADPH + H+ (R02236, EC 1.5.1.3). Catalysed by dihydrofolate reductase: Dhfr.
* 6-Pyruvoyltetrahydropterin => Pyrimidodiazepine. Pyrimidodiazepine + Glutathione disulfide + H2O <=> 6-Pyruvoyltetrahydropterin + 2 Glutathione (R03984, EC 1.5.4.1). Catalysed by pyrimidodiazepine synthase: 6645945.
* 6-Pyruvoyltetrahydropterin => 6-Lactoyl-5,6,7,8-tetrahydropterin. 6-Lactoyl-5,6,7,8-tetrahydropterin + NADP+ <=> 6-Pyruvoyltetrahydropterin + NADPH + H+ (R04285, EC 1.1.1.21). Catalysed by aldehyde reductase: 6638528, Akr1B (6639186), 6639187, 6642534, 6643337.
* 6-Lactoyl-5,6,7,8-tetrahydropterin => Tetrahydrobiopterin. Tetrahydrobiopterin + NADP+ <=> 6-Lactoyl-5,6,7,8-tetrahydropterin + NADPH + H+ (R01813, EC 1.1.1.153). Catalysed by sepiapterin reductase: Sptr, 6641451.
* Tetrahydrobiopterin => 4a-Hydroxytetrahydrobiopterin. L-Phenylalanine + Tetrahydrobiopterin + Oxygen <=> L-Tyrosine + 4a-Hydroxytetrahydrobiopterin (R07211, EC 1.14.16.1). Catalysed by phenylalanine-4-hydroxylase: 6643178.
* 4a-Hydroxytetrahydrobiopterin => Dihydrobiopterin. 4a-Hydroxytetrahydrobiopterin <=> Dihydrobiopterin + H2O (R04734, EC 4.2.1.96). Catalysed by 4a-hydroxytetrahydrobiopterin dehydratase: Pcd (6647617).
* Dihydrobiopterin <=> Tetrahydrobiopterin. Dihydrobiopterin + NADH + H+ <=> Tetrahydrobiopterin + NAD+ (R01793, EC 1.5.1.34). Catalysed by dihydropteridine reductase: Dhpr (6646408).
* Tetrahydrobiopterin => 4a-Hydroxytetrahydrobiopterin. L-Tyrosine + Tetrahydrobiopterin + Oxygen <=> 3,4-Dihydroxy-L-phenylalanine + 4a-Hydroxytetrahydrobiopterin (R07212, EC 1.14.16.2). Catalysed by tyrosine 3-monooxygenase: ple (6645135).
* Tetrahydrobiopterin => 4a-Hydroxytetrahydrobiopterin. L-Tryptophan + Tetrahydrobiopterin + Oxygen <=> 5-Hydroxy-L-tryptophan + 4a-Hydroxytetrahydrobiopterin (R07213, EC 1.14.16.4). Catalysed by tryptophan 5-monooxygenase: Trhn (6639428).
* Dihydrobiopterin <=> Tetrahydrobiopterin. Dihydrobiopterin + NADPH + H+ <=> Tetrahydrobiopterin + NADP+ (R01794, EC 1.5.1.34). Catalysed by dihydropteridine reductase: Dhpr.
* 7,8-Dihydrobiopterin => Tetrahydrobiopterin. Tetrahydrobiopterin + NADP+ <=> 7,8-Dihydrobiopterin + NADPH + H+ (R11765, EC 1.5.1.3). Catalysed by dihydrofolate reductase: Dhfr.
* Sepiapterin => 7,8-Dihydrobiopterin. 7,8-Dihydrobiopterin + NADP+ <=> Sepiapterin + NADPH + H+ (R02975, EC 1.1.1.153). Catalysed by sepiapterin reductase: Sptr, 6641451.
* 6-Pyruvoyltetrahydropterin => 6-(1'-Hydroxy-2'-oxopropyl)-tetrahydropterin. 6-(1'-Hydroxy-2'-oxopropyl)-tetrahydropterin + NADP+ <=> 6-Pyruvoyltetrahydropterin + NADPH + H+ (R11763, EC 1.1.1.153). Catalysed by sepiapterin reductase: Sptr, 6641451.
* 6-(1'-Hydroxy-2'-oxopropyl)-tetrahydropterin => Tetrahydrobiopterin. Tetrahydrobiopterin + NADP+ <=> 6-(1'-Hydroxy-2'-oxopropyl)-tetrahydropterin + NADPH + H+ (R11764, EC 1.1.1.21). Catalysed by aldehyde reductase: 6638528, Akr1B, 6639187, 6642534, 6643337.
* Molybdoenzyme molybdenum cofactor => Thio-molybdenum cofactor. Molybdoenzyme molybdenum cofactor + L-Cysteine + Reduced acceptor + H+ <=> Thio-molybdenum cofactor + L-Alanine + H2O + Acceptor (R11583, EC 2.8.1.9). Catalysed by molybdenum cofactor sulfurtransferase: mal (6644650).
* THF-polyglutamate <=> THF-polyglutamate. ATP + THF-polyglutamate(n) + L-Glutamate <=> ADP + Orthophosphate + THF-polyglutamate(n+1) (R04241, EC 6.3.2.17). Catalysed by folylpolyglutamate synthase: Fpgs2, Fpgs1.
* THF-polyglutamate => Tetrahydrofolate. THF-polyglutamate + (n-1) H2O <=> Tetrahydrofolate + (n-1) L-Glutamate (R04242, EC 3.4.19.9). Catalysed by gamma-glutamyl hydrolase: l(3)72Dr (6638672), l(3)72Dp (6638673), 6642180.

This pathway is Folate biosynthesis - Drosophila willistoni.
KEGG pathway dwi00790
Class: Metabolism > Metabolism of cofactors and vitamins

Modules complete in this genome
* Tetrahydrobiopterin biosynthesis, GTP => BH4 (M00842)
* Molybdenum cofactor biosynthesis, GTP => molybdenum cofactor (M00880)
